Ubiquinone and other terpenoid-quinone biosynthesis - Sorex araneus (European shrew)
KEGG pathway sara00130
Organism: Sorex araneus (European shrew) (Eukaryotes > Animals > Mammals > Eulipotyphla)
Derived from the reference map by orthology, which does not show that the pathway is active here.
Class: Metabolism > Metabolism of cofactors and vitamins

Ubiquinone (UQ), also called coenzyme Q, and plastoquinone (PQ) are electron carriers in oxidative phosphorylation and photosynthesis, respectively. The quinoid nucleus of ubiquinone is derived from the shikimate pathway; 4-hydroxybenzoate is directly formed from chorismate in bacteria, while it can be formed from either chorismate or tyrosine in yeast. The following biosynthesis of terpenoid moiety involves reactions of prenylation, decarboxylation, and three hydroxylations alternating with three methylations. The order of these reactions are somewhat different between bacteria and yeast. Phylloquinone (vitamin K1), menaquinone (vitamin K2), and tocopherol (vitamin E) are fat-soluble vitamins. Phylloquinone is a compound present in all photosynthetic plants serving as a cofactor for photosystem I-mediated electron transport. Menaquinone is an obligatory component of the electron-transfer pathway in bacteria.

## Ubiquinone biosynthesis, eukaryotes, 4-hydroxybenzoate + polyprenyl-PP => ubiquinone (module M00128, partly present)
(1) 4-Hydroxybenzoate + all-trans-Polyprenyl diphosphate => 4-Hydroxy-3-polyprenylbenzoate. Reaction R05000. No gene is listed for this step.
(2) 4-Hydroxy-3-polyprenylbenzoate => 3,4-Dihydroxy-5-polyprenylbenzoate. 4-Hydroxy-3-polyprenylbenzoate + 2 Reduced [2Fe-2S] ferredoxin + Oxygen + 2 H+ <=> 3,4-Dihydroxy-5-polyprenylbenzoate + 2 Oxidized [2Fe-2S] ferredoxin + H2O (R08770, EC 1.14.15.45). Catalysed by 4-hydroxy-3-polyprenylbenzoate 5-hydroxylase / 2-methoxy-6-polyprenylphenol 4-hydroxylase: COQ6 (101545764).
(3) 3,4-Dihydroxy-5-polyprenylbenzoate => 3-Methoxy-4-hydroxy-5-polyprenylbenzoate. 3,4-Dihydroxy-5-polyprenylbenzoate + S-Adenosyl-L-methionine <=> 3-Methoxy-4-hydroxy-5-polyprenylbenzoate + S-Adenosyl-L-homocysteine (R08771, EC 2.1.1.114). Catalysed by polyprenyldihydroxybenzoate methyltransferase / 3-demethylubiquinol 3-O-methyltransferase: COQ3 (101549542).
(4) 3-Methoxy-4-hydroxy-5-polyprenylbenzoate => 2-Polyprenyl-6-methoxyphenol. 3-Methoxy-4-hydroxy-5-polyprenylbenzoate <=> 2-Polyprenyl-6-methoxyphenol + CO2 (R08772, EC 4.1.1.130). Catalysed by 4-hydroxy-3-methoxy-5-polyprenylbenzoate decarboxylase: COQ4 (101546990).
(5) 2-Polyprenyl-6-methoxyphenol => 2-Methoxy-6-all-trans-polyprenyl-1,4-benzoquinol. 2-Polyprenyl-6-methoxyphenol + 2 Reduced [2Fe-2S] ferredoxin + Oxygen + 2 H+ <=> 2-Methoxy-6-all-trans-polyprenyl-1,4-benzoquinol + 2 Oxidized [2Fe-2S] ferredoxin + H2O (R13426, EC 1.14.15.46). Catalysed by 4-hydroxy-3-polyprenylbenzoate 5-hydroxylase / 2-methoxy-6-polyprenylphenol 4-hydroxylase: COQ6.
(6) 2-Methoxy-6-all-trans-polyprenyl-1,4-benzoquinol => 5-Methoxy-2-methyl-3-(all-trans-polyprenyl)benzene-1,4-diol. S-Adenosyl-L-methionine + 2-Methoxy-6-all-trans-polyprenyl-1,4-benzoquinol <=> S-Adenosyl-L-homocysteine + 5-Methoxy-2-methyl-3-(all-trans-polyprenyl)benzene-1,4-diol (R09737, EC 2.1.1.201). Catalysed by 2-methoxy-6-polyprenyl-1,4-benzoquinol methylase: COQ5 (101544170).
(7) 5-Methoxy-2-methyl-3-(all-trans-polyprenyl)benzene-1,4-diol <=> 2-Polyprenyl-3-methyl-6-methoxy-1,4-benzoquinone. Reaction R13456. No gene is listed for this step.
(8) 2-Polyprenyl-3-methyl-6-methoxy-1,4-benzoquinone => 2-Polyprenyl-3-methyl-5-hydroxy-6-methoxy-1,4-benzoquinone. 2-Polyprenyl-3-methyl-6-methoxy-1,4-benzoquinone + NADH + Oxygen <=> 2-Polyprenyl-3-methyl-5-hydroxy-6-methoxy-1,4-benzoquinone + NAD+ + H2O (R13408, EC 1.14.13.253). Catalysed by 3-demethoxyubiquinone 3-hydroxylase (NADH): COQ7 (101549351).
(9) 2-Polyprenyl-3-methyl-5-hydroxy-6-methoxy-1,4-benzoquinone <=> Ubiquinone. 2-Polyprenyl-3-methyl-5-hydroxy-6-methoxy-1,4-benzoquinone + S-Adenosyl-L-methionine <=> Ubiquinone + S-Adenosyl-L-homocysteine (R08781, EC 2.1.1.64). Catalysed by polyprenyldihydroxybenzoate methyltransferase / 3-demethylubiquinol 3-O-methyltransferase: COQ3.

## Further reactions
- 5-Methoxy-2-methyl-3-(all-trans-polyprenyl)benzene-1,4-diol => 3-Demethylubiquinol. 5-Methoxy-2-methyl-3-(all-trans-polyprenyl)benzene-1,4-diol + Reduced acceptor + Oxygen <=> 3-Demethylubiquinol + Acceptor + H2O (R12067, EC 1.14.99.60). Catalysed by 3-demethoxyubiquinol 3-hydroxylase: COQ7.
- Phylloquinol => Vitamin K1 epoxide. Gla protein + Vitamin K1 epoxide + H2O <=> Gla protein precursor + Phylloquinol + CO2 + Oxygen (R05144, EC 4.1.1.90). Catalysed by vitamin K-dependent gamma-carboxylase: GGCX (101551669).
- Vitamin K1 epoxide => Phylloquinone. Phylloquinone + Oxidized dithiothreitol + H2O <=> Vitamin K1 epoxide + Dithiothreitol (R03511, EC 1.17.4.4). Catalysed by vitamin-K-epoxide reductase (warfarin-sensitive): VKORC1 (101549306), VKORC1L1 (101549307).
- Phylloquinone => Phylloquinol. Phylloquinone + NADH + H+ <=> Phylloquinol + NAD+ (R03816, EC 1.6.5.2). Catalysed by NAD(P)H dehydrogenase (quinone): NQO1 (101542092).
- Links 2-Polyprenyl-3-methyl-6-methoxy-1,4-benzoquinone and 2-Polyprenyl-3-methyl-5-hydroxy-6-methoxy-1,4-benzoquinone. 2-Polyprenyl-3-methyl-6-methoxy-1,4-benzoquinone + Reduced acceptor + Oxygen <=> 2-Polyprenyl-3-methyl-5-hydroxy-6-methoxy-1,4-benzoquinone + Acceptor + H2O (R08775, EC 1.14.13.-). Catalysed by 3-demethoxyubiquinol 3-hydroxylase: COQ7.
- Menaquinol => 2,3-Epoxymenaquinone. 2,3-Epoxymenaquinone + Gla protein + H2O <=> Menaquinol + Gla protein precursor + CO2 + Oxygen (R09991, EC 4.1.1.90). Catalysed by vitamin K-dependent gamma-carboxylase: GGCX.
- 2,3-Epoxymenaquinone => Menaquinone. 2,3-Epoxymenaquinone + Dithiothreitol <=> Menaquinone + Oxidized dithiothreitol + H2O (R09992, EC 1.17.4.4). Catalysed by vitamin-K-epoxide reductase (warfarin-sensitive): VKORC1, VKORC1L1.
- Menaquinone => Menaquinol. Menaquinone + H+ + NADH <=> Menaquinol + NAD+ (R02964, EC 1.6.5.2). Catalysed by NAD(P)H dehydrogenase (quinone): NQO1.
- L-Tyrosine => 3-(4-Hydroxyphenyl)pyruvate. L-Tyrosine + 2-Oxoglutarate <=> 3-(4-Hydroxyphenyl)pyruvate + L-Glutamate (R00734, EC 2.6.1.5). Catalysed by tyrosine aminotransferase: TAT (101540257).
- 3-(4-Hydroxyphenyl)pyruvate => Homogentisate. 3-(4-Hydroxyphenyl)pyruvate + Oxygen <=> Homogentisate + CO2 (R02521, EC 1.13.11.27). Catalysed by 4-hydroxyphenylpyruvate dioxygenase: HPD (101555551).
- 2-Hexaprenyl-3-methyl-5-hydroxy-6-methoxy-1,4-benzoquinone => Ubiquinone. 2-Hexaprenyl-3-methyl-5-hydroxy-6-methoxy-1,4-benzoquinone + S-Adenosyl-L-methionine <=> Ubiquinone-6 + S-Adenosyl-L-homocysteine (R02175, EC 2.1.1.64). Catalysed by polyprenyldihydroxybenzoate methyltransferase / 3-demethylubiquinol 3-O-methyltransferase: COQ3.
- S-Adenosyl-L-methionine + 3-Demethylubiquinone-9 <=> S-Adenosyl-L-homocysteine + Ubiquinone-9 (R07235, EC 2.1.1.64). Catalysed by polyprenyldihydroxybenzoate methyltransferase / 3-demethylubiquinol 3-O-methyltransferase: COQ3.
- 2-Polyprenyl-6-methoxyphenol + Oxygen <=> 2-Polyprenyl-6-methoxy-1,4-benzoquinone + H2O (R08773, EC 1.14.13.-). Catalysed by 4-hydroxy-3-polyprenylbenzoate 5-hydroxylase / 2-methoxy-6-polyprenylphenol 4-hydroxylase: COQ6.
- 2-Polyprenyl-6-methoxy-1,4-benzoquinone + S-Adenosyl-L-methionine <=> 2-Polyprenyl-3-methyl-6-methoxy-1,4-benzoquinone + S-Adenosyl-L-homocysteine (R08774). Catalysed by 2-methoxy-6-polyprenyl-1,4-benzoquinol methylase: COQ5.
